AMP biosynthesis via de novo pathway in Amborella trichopoda

Class: Purine metabolism. Proteins placed by automatic annotation (unreviewed entries).

Sub-pathway: AMP from IMP
Step 1 of 2: adenylosuccinate synthase (EC 6.3.4.4). Genes: PURA (AMTR_s00022p00251070, W1PUQ4)
  IMP + L-aspartate + GTP = N(6)-(1,2-dicarboxyethyl)-AMP + GDP + phosphate + 2 H(+) [RHEA:15753]
Step 2 of 2: adenylosuccinate lyase (EC 4.3.2.2). Genes: AMTR_s00136p00057760 (W1NFM4)
  N(6)-(1,2-dicarboxyethyl)-AMP = fumarate + AMP [RHEA:16853]
  (2S)-2-[5-amino-1-(5-phospho-beta-D-ribosyl)imidazole-4-carboxamido]succinate = 5-amino-1-(5-phospho-beta-D-ribosyl)imidazole-4-carboxamide + fumarate [RHEA:23920]
